A KEGG organism pathway
Organism: Tunturiibacter gelidiferens (Prokaryotes > Bacteria > Acidobacteriota > Tunturiibacter)
Derived from the reference map by orthology, which does not show that the pathway is active here.
Only part of this genome's gene assignments is listed here.

Reaction sequence 1
1. beta-D-Glucose 6-phosphate => D-Glucono-1,5-lactone 6-phosphate. beta-D-Glucose 6-phosphate + NADP+ <=> D-Glucono-1,5-lactone 6-phosphate + NADPH + H+ (R02736, EC 1.1.1.363, 1.1.1.49). Catalysed by glucose-6-phosphate 1-dehydrogenase: zwf (RBB81_02580), zwf (RBB81_20130). Alternatively: beta-D-Glucose 6-phosphate + NAD+ <=> D-Glucono-1,5-lactone 6-phosphate + NADH + H+ (R10907, EC 1.1.1.363). Catalysed by glucose-6-phosphate 1-dehydrogenase: zwf.
2. D-Glucono-1,5-lactone 6-phosphate => 6-Phospho-D-gluconate. D-Glucono-1,5-lactone 6-phosphate + H2O <=> 6-Phospho-D-gluconate (R02035, EC 3.1.1.31). Catalysed by 6-phosphogluconolactonase: pgl (RBB81_02575); 6-phosphogluconolactonase: RBB81_14775.
3. 6-Phospho-D-gluconate => D-Ribulose 5-phosphate. 6-Phospho-D-gluconate + NADP+ <=> D-Ribulose 5-phosphate + CO2 + NADPH + H+ (R01528, EC 1.1.1.44). Catalysed by 6-phosphogluconate dehydrogenase: gnd (RBB81_20135). Alternatively: 6-Phospho-D-gluconate + NAD+ <=> D-Ribulose 5-phosphate + CO2 + NADH + H+ (R10221, EC 1.1.1.343). Catalysed by 6-phosphogluconate dehydrogenase: gnd.
4. D-Ribulose 5-phosphate <=> D-Xylulose 5-phosphate (R01529, EC 5.1.3.1). Catalysed by ribulose-phosphate 3-epimerase: rpe (RBB81_02385).
5. From the product of step 3: D-Ribulose 5-phosphate <=> D-Ribose 5-phosphate. D-Ribose 5-phosphate <=> D-Ribulose 5-phosphate (R01056, EC 5.3.1.6). Catalysed by ribose 5-phosphate isomerase A: rpiA (RBB81_22670).
6. D-Ribose 5-phosphate + D-Xylulose 5-phosphate <=> Sedoheptulose 7-phosphate + D-Glyceraldehyde 3-phosphate. Sedoheptulose 7-phosphate + D-Glyceraldehyde 3-phosphate <=> D-Ribose 5-phosphate + D-Xylulose 5-phosphate (R01641, EC 2.2.1.1). Catalysed by transketolase: tkt (RBB81_02595).
7. Sedoheptulose 7-phosphate + D-Glyceraldehyde 3-phosphate <=> D-Erythrose 4-phosphate + D-Fructose 6-phosphate (R08575, EC 2.2.1.2). Catalysed by transaldolase: RBB81_05580.
8. D-Erythrose 4-phosphate + D-Xylulose 5-phosphate <=> D-Fructose 6-phosphate + D-Glyceraldehyde 3-phosphate. D-Fructose 6-phosphate + D-Glyceraldehyde 3-phosphate <=> D-Erythrose 4-phosphate + D-Xylulose 5-phosphate (R01067, EC 2.2.1.1). Catalysed by transketolase: tkt.
9. D-Fructose 6-phosphate <=> alpha-D-Glucose 6-phosphate. alpha-D-Glucose 6-phosphate <=> D-Fructose 6-phosphate (R13199, EC 5.3.1.9). Catalysed by glucose-6-phosphate isomerase: pgi (RBB81_20140).
10. alpha-D-Glucose 6-phosphate <=> beta-D-Glucose 6-phosphate (R02739, EC 5.3.1.9). Catalysed by glucose-6-phosphate isomerase: pgi.

Further reactions
2-Dehydro-3-deoxy-6-phospho-D-gluconate <=> D-Glyceraldehyde 3-phosphate + Pyruvate (R05605, EC 4.1.2.14). Catalysed by 2-dehydro-3-deoxyphosphogluconate aldolase / (4S)-4-hydroxy-2-oxoglutarate aldolase: eda (RBB81_18585).
D-Fructose 1,6-bisphosphate => D-Fructose 6-phosphate. D-Fructose 1,6-bisphosphate + H2O <=> D-Fructose 6-phosphate + Orthophosphate (R00762, EC 3.1.3.11). Catalysed by fructose-1,6-bisphosphatase I: fbp (RBB81_10740).
alpha-D-Glucose 6-phosphate <=> beta-D-Fructose 6-phosphate (R02740, EC 5.3.1.9). Catalysed by glucose-6-phosphate isomerase: pgi.
D-Glycerate => 2-Phospho-D-glycerate. D-Glycerate + ATP <=> 2-Phospho-D-glycerate + ADP (R08572, EC 2.7.1.165). Catalysed by glycerate 2-kinase: RBB81_19685.
D-Ribose <=> D-Ribose 5-phosphate. ATP + D-Ribose <=> ADP + D-Ribose 5-phosphate (R01051, EC 2.7.1.15). Catalysed by ribokinase: rbsK (RBB81_07425).
alpha-D-Ribose 1-phosphate <=> D-Ribose 5-phosphate (R01057, EC 5.4.2.2). Catalysed by phosphoglucomutase: pgm (RBB81_18545).
2-Deoxy-D-ribose 5-phosphate <=> D-Glyceraldehyde 3-phosphate. 2-Deoxy-D-ribose 5-phosphate <=> D-Glyceraldehyde 3-phosphate + Acetaldehyde (R01066, EC 4.1.2.4). Catalysed by deoxyribose-phosphate aldolase: deoC (RBB81_15170).
Deoxyribose <=> 2-Deoxy-D-ribose 5-phosphate. 2-Deoxy-D-ribose 5-phosphate + ADP <=> Deoxyribose + ATP (R02750, EC 2.7.1.15). Catalysed by ribokinase: rbsK.

The pathway described above: Pentose phosphate pathway - Tunturiibacter gelidiferens
KEGG pathway tgi00030
Class: Metabolism > Carbohydrate metabolism

The pentose phosphate pathway is a process of glucose turnover that produces NADPH as reducing equivalents and pentoses as essential parts of nucleotides. There are two different phases in the pathway. One is irreversible oxidative phase in which glucose-6P is converted to ribulose-5P by oxidative decarboxylation, and NADPH is generated. The other is reversible non-oxidative phase in which phosphorylated sugars are interconverted to generate xylulose-5P, ribulose-5P, and ribose-5P. Phosphoribosyl pyrophosphate (PRPP) formed from ribose-5P is an activated compound used in the biosynthesis of histidine and purine/pyrimidine nucleotides. This pathway map also shows the Entner-Doudoroff pathway where 6-P-gluconate is dehydrated and then cleaved into pyruvate and glyceraldehyde-3P.

Modules complete in this genome
Pentose phosphate pathway (Pentose phosphate cycle) (M00004)
Pentose phosphate pathway, oxidative phase, glucose-6P => ribulose-5P (M00006)
Pentose phosphate pathway, non-oxidative phase, fructose-6P => ribose-5P (M00007)
